# Butanoate metabolism - Helicobacter heilmannii
KEGG pathway hhm00650
Organism: Helicobacter heilmannii (Prokaryotes > Bacteria > Campylobacterota > Helicobacter)
Genes are placed on KEGG's reference pathway by orthology. The organism may not use every step.
Class: Metabolism > Carbohydrate metabolism

GABA (gamma-Aminobutyrate) shunt (module M00027, complete in this genome)
(1) L-Glutamate => 4-Aminobutanoate. L-Glutamate <=> 4-Aminobutanoate + CO2 (R00261, EC 4.1.1.15). Catalysed by glutamate decarboxylase: BN341_12330.
(2) 4-Aminobutanoate <=> Succinate semialdehyde. 4-Aminobutanoate + 2-Oxoglutarate <=> Succinate semialdehyde + L-Glutamate (R01648, EC 2.6.1.19). Catalysed by 4-aminobutyrate aminotransferase: BN341_13580.
(3) Succinate semialdehyde => Succinate. Succinate semialdehyde + NAD+ + H2O <=> Succinate + NADH + H+ (R00713, EC 1.2.1.16). Catalysed by succinate-semialdehyde dehydrogenase / glutarate-semialdehyde dehydrogenase: BN341_13570. Alternatively: Succinate semialdehyde + NADP+ + H2O <=> Succinate + NADPH + H+ (R00714, EC 1.2.1.16, 1.2.1.79). Catalysed by succinate-semialdehyde dehydrogenase / glutarate-semialdehyde dehydrogenase: BN341_13570.

Further reactions
  Acetyl-CoA <=> Acetoacetyl-CoA. 2 Acetyl-CoA <=> CoA + Acetoacetyl-CoA (R00238, EC 2.3.1.9). Catalysed by acetyl-CoA C-acetyltransferase: BN341_16810.
  Acetone <=> Propan-2-ol. Acetone + NADPH + H+ <=> Propan-2-ol + NADP+ (R01550, EC 1.1.1.80). Catalysed by isopropanol dehydrogenase (NADP+): BN341_2080.
  Succinate <=> Fumarate. Quinone + Succinate <=> Hydroquinone + Fumarate (R02164, EC 1.3.5.1). Catalysed by succinate dehydrogenase flavoprotein subunit: BN341_9990; succinate dehydrogenase iron-sulfur subunit: BN341_9980; succinate dehydrogenase subunit C: BN341_10000.
  Pyruvate => Acetyl-CoA. 2 Reduced ferredoxin + Acetyl-CoA + CO2 + 2 H+ <=> 2 Oxidized ferredoxin + Pyruvate + CoA (R01196, EC 1.2.7.1, 1.2.7.11). Catalysed by pyruvate ferredoxin oxidoreductase alpha subunit: BN341_16550; pyruvate ferredoxin oxidoreductase beta subunit: BN341_16560; pyruvate ferredoxin oxidoreductase delta subunit: BN341_16540; 2-oxoglutarate/2-oxoacid ferredoxin oxidoreductase subunit alpha: BN341_4440; 2-oxoglutarate/2-oxoacid ferredoxin oxidoreductase subunit beta: BN341_4430.

Other genes on the map
  BN341_16800: Succinyl-CoA:3-ketoacid-coenzyme
  BN341_16790: Succinyl-CoA:3-ketoacid-coenzyme

Modules complete in this genome
  GABA (gamma-Aminobutyrate) shunt (M00027)
